Pathway: Pentose phosphate pathway - Paenibacillus terrae
KEGG pathway pta00030
Organism: Paenibacillus terrae (Prokaryotes > Bacteria > Bacilli > Paenibacillus)
Derived from the reference map by orthology, which does not show that the pathway is active here.
Class: Metabolism > Carbohydrate metabolism

Pentose phosphate pathway (Pentose phosphate cycle) (module M00004, complete in this genome):
1) beta-D-Glucose 6-phosphate => D-Glucono-1,5-lactone 6-phosphate. beta-D-Glucose 6-phosphate + NADP+ <=> D-Glucono-1,5-lactone 6-phosphate + NADPH + H+ (R02736, EC 1.1.1.363, 1.1.1.49). Catalysed by glucose-6-phosphate 1-dehydrogenase: HPL003_18995, HPL003_02025. Alternatively: beta-D-Glucose 6-phosphate + NAD+ <=> D-Glucono-1,5-lactone 6-phosphate + NADH + H+ (R10907, EC 1.1.1.363). Catalysed by glucose-6-phosphate 1-dehydrogenase: HPL003_18995, HPL003_02025.
2) D-Glucono-1,5-lactone 6-phosphate => 6-Phospho-D-gluconate. D-Glucono-1,5-lactone 6-phosphate + H2O <=> 6-Phospho-D-gluconate (R02035, EC 3.1.1.31). Catalysed by 6-phosphogluconolactonase: HPL003_19020, HPL003_10005.
3) 6-Phospho-D-gluconate => D-Ribulose 5-phosphate. 6-Phospho-D-gluconate + NADP+ <=> D-Ribulose 5-phosphate + CO2 + NADPH + H+ (R01528, EC 1.1.1.44). Catalysed by 6-phosphogluconate dehydrogenase: HPL003_19000, HPL003_21940, HPL003_24680. Alternatively: 6-Phospho-D-gluconate + NAD+ <=> D-Ribulose 5-phosphate + CO2 + NADH + H+ (R10221, EC 1.1.1.343). Catalysed by 6-phosphogluconate dehydrogenase: HPL003_19000, HPL003_21940, HPL003_24680.
4) D-Ribulose 5-phosphate <=> D-Xylulose 5-phosphate (R01529, EC 5.1.3.1). Catalysed by ribulose-phosphate 3-epimerase: HPL003_10820, HPL003_24415.
5) From the product of step 3: D-Ribulose 5-phosphate <=> D-Ribose 5-phosphate. D-Ribose 5-phosphate <=> D-Ribulose 5-phosphate (R01056, EC 5.3.1.6). Catalysed by ribose 5-phosphate isomerase A: HPL003_17540; ribose 5-phosphate isomerase B: HPL003_10825.
6) D-Ribose 5-phosphate + D-Xylulose 5-phosphate <=> Sedoheptulose 7-phosphate + D-Glyceraldehyde 3-phosphate. Sedoheptulose 7-phosphate + D-Glyceraldehyde 3-phosphate <=> D-Ribose 5-phosphate + D-Xylulose 5-phosphate (R01641, EC 2.2.1.1). Catalysed by transketolase: HPL003_14745, HPL003_16600, HPL003_22140, HPL003_22145.
7) Sedoheptulose 7-phosphate + D-Glyceraldehyde 3-phosphate <=> D-Erythrose 4-phosphate + D-Fructose 6-phosphate (R08575, EC 2.2.1.2). Catalysed by transaldolase: HPL003_17505.
8) D-Erythrose 4-phosphate + D-Xylulose 5-phosphate <=> D-Fructose 6-phosphate + D-Glyceraldehyde 3-phosphate. D-Fructose 6-phosphate + D-Glyceraldehyde 3-phosphate <=> D-Erythrose 4-phosphate + D-Xylulose 5-phosphate (R01067, EC 2.2.1.1). Catalysed by transketolase: HPL003_14745, HPL003_16600, HPL003_22140, HPL003_22145.
9) D-Fructose 6-phosphate <=> alpha-D-Glucose 6-phosphate. alpha-D-Glucose 6-phosphate <=> D-Fructose 6-phosphate (R13199, EC 5.3.1.9). Catalysed by glucose-6-phosphate isomerase: HPL003_14760.
10) alpha-D-Glucose 6-phosphate <=> beta-D-Glucose 6-phosphate (R02739, EC 5.3.1.9). Catalysed by glucose-6-phosphate isomerase: HPL003_14760.

Formaldehyde assimilation, ribulose monophosphate pathway (module M00345, complete in this genome):
1) D-Ribulose 5-phosphate + Formaldehyde <=> D-arabino-Hex-3-ulose 6-phosphate (R05338, EC 4.1.2.43). Catalysed by 3-hexulose-6-phosphate synthase: HPL003_05880.
2) D-arabino-Hex-3-ulose 6-phosphate <=> D-Fructose 6-phosphate (R05339, EC 5.3.1.27). Catalysed by 6-phospho-3-hexuloisomerase: HPL003_05885.
3) D-Fructose 6-phosphate => D-Fructose 1,6-bisphosphate. ATP + D-Fructose 6-phosphate <=> ADP + D-Fructose 1,6-bisphosphate (R00756, EC 2.7.1.11). Catalysed by 6-phosphofructokinase 1: HPL003_16965.
4) D-Fructose 1,6-bisphosphate <=> D-Glyceraldehyde 3-phosphate. D-Fructose 1,6-bisphosphate <=> Glycerone phosphate + D-Glyceraldehyde 3-phosphate (R01068, EC 4.1.2.13). Catalysed by fructose-bisphosphate aldolase, class II: HPL003_08160.

Further reactions:
* 2-Dehydro-3-deoxy-6-phospho-D-gluconate <=> D-Glyceraldehyde 3-phosphate + Pyruvate (R05605, EC 4.1.2.14). Catalysed by 2-dehydro-3-deoxyphosphogluconate aldolase / (4S)-4-hydroxy-2-oxoglutarate aldolase: HPL003_08795, HPL003_05660.
* D-Ribose 5-phosphate <=> 5-Phospho-alpha-D-ribose 1-diphosphate. ATP + D-Ribose 5-phosphate <=> AMP + 5-Phospho-alpha-D-ribose 1-diphosphate (R01049, EC 2.7.6.1). Catalysed by ribose-phosphate pyrophosphokinase: HPL003_07665.
* 2-Dehydro-3-deoxy-D-gluconate => 2-Dehydro-3-deoxy-6-phospho-D-gluconate. ATP + 2-Dehydro-3-deoxy-D-gluconate <=> ADP + 2-Dehydro-3-deoxy-6-phospho-D-gluconate (R01541, EC 2.7.1.45). Catalysed by 2-dehydro-3-deoxygluconokinase: HPL003_05670.
* D-Fructose 1,6-bisphosphate => D-Fructose 6-phosphate. D-Fructose 1,6-bisphosphate + H2O <=> D-Fructose 6-phosphate + Orthophosphate (R00762, EC 3.1.3.11). Catalysed by fructose-1,6-bisphosphatase II: HPL003_19835.
* alpha-D-Glucose 6-phosphate <=> beta-D-Fructose 6-phosphate (R02740, EC 5.3.1.9). Catalysed by glucose-6-phosphate isomerase: HPL003_14760.
* D-Gluconic acid => 6-Phospho-D-gluconate. ATP + D-Gluconic acid <=> ADP + 6-Phospho-D-gluconate (R01737, EC 2.7.1.12). Catalysed by gluconokinase: HPL003_09935, HPL003_21930.
* D-Ribose <=> D-Ribose 5-phosphate. ATP + D-Ribose <=> ADP + D-Ribose 5-phosphate (R01051, EC 2.7.1.15). Catalysed by ribokinase: HPL003_20535.
* alpha-D-Ribose 1-phosphate <=> D-Ribose 5-phosphate (R01057, EC 5.4.2.2, 5.4.2.7). Catalysed by phosphoglucomutase: HPL003_04690; phosphopentomutase: HPL003_03245.
* 2-Deoxy-D-ribose 1-phosphate <=> 2-Deoxy-D-ribose 5-phosphate (R02749, EC 5.4.2.7). Catalysed by phosphopentomutase: HPL003_03245.
* 2-Deoxy-D-ribose 5-phosphate <=> D-Glyceraldehyde 3-phosphate. 2-Deoxy-D-ribose 5-phosphate <=> D-Glyceraldehyde 3-phosphate + Acetaldehyde (R01066, EC 4.1.2.4). Catalysed by deoxyribose-phosphate aldolase: HPL003_03260.
* Deoxyribose <=> 2-Deoxy-D-ribose 5-phosphate. 2-Deoxy-D-ribose 5-phosphate + ADP <=> Deoxyribose + ATP (R02750, EC 2.7.1.15). Catalysed by ribokinase: HPL003_20535.

Modules complete in this genome:
* Formaldehyde assimilation, ribulose monophosphate pathway (M00345)
* Pentose phosphate pathway (Pentose phosphate cycle) (M00004)
* PRPP biosynthesis, ribose-5P => PRPP (M00005)
* Pentose phosphate pathway, oxidative phase, glucose-6P => ribulose-5P (M00006)
* Pentose phosphate pathway, non-oxidative phase, fructose-6P => ribose-5P (M00007)
* Galacturonate degradation, bacteria, galacturonate => pyruvate + glyceraldehyde-3P (M00631)
* Pentose phosphate pathway, archaea, fructose-6P => ribose-5P (M00580)
